# Flagellar assembly - Pseudomonas fortuita
KEGG pathway pfou02040
Organism: Pseudomonas fortuita (Prokaryotes > Bacteria > other Gammaproteobacteria > Pseudomonas)
Derived from the reference map by orthology, which does not show that the pathway is active here.
Class: Cellular Processes > Cell motility

[Genes]
- fliE (OZ911_20820): (GenBank) flagellar hook-basal body complex protein FliE [K02408]
- fliF (OZ911_20815): (GenBank) flagellar basal-body MS-ring/collar protein FliF [K02409]
- fliG (OZ911_20810): (GenBank) flagellar motor switch protein FliG [K02410]
- fliH (OZ911_20805): (GenBank) flagellar assembly protein FliH [K02411]
- fliI (OZ911_20800): (GenBank) flagellar protein export ATPase FliI [K02412; EC 7.4.2.8]
- fliJ (OZ911_20795): (GenBank) flagellar export protein FliJ [K02413]
- OZ911_20775: flagellar hook-length control protein FliK [K02414]
- fliL (OZ911_20770): (GenBank) flagellar basal body-associated protein FliL [K02415]
- OZ911_27835: flagellar basal body-associated protein FliL [K02415]
- fliM (OZ911_20765): (GenBank) flagellar motor switch protein FliM [K02416]
- fliN (OZ911_20760): (GenBank) flagellar motor switch protein FliN [K02417]
- fliO (OZ911_20755): (GenBank) flagellar biosynthetic protein FliO [K02418]
- fliP (OZ911_20750): (GenBank) flagellar type III secretion system pore protein FliP [K02419]
- fliQ (OZ911_20745): (GenBank) flagellar biosynthesis protein FliQ [K02420]
- fliR (OZ911_20740): (GenBank) flagellar biosynthetic protein FliR [K02421]
- flhA (OZ911_20730): (GenBank) flagellar biosynthesis protein FlhA [K02400]
- flhB (OZ911_20735): (GenBank) flagellar biosynthesis protein FlhB [K02401]
- flgA (OZ911_21005): (GenBank) flagellar basal body P-ring formation chaperone FlgA [K02386]
- flgB (OZ911_20990): (GenBank) flagellar basal body rod protein FlgB [K02387]
- flgC (OZ911_20985): (GenBank) flagellar basal body rod protein FlgC [K02388]
- flgD (OZ911_20980): (GenBank) flagellar hook assembly protein FlgD [K02389]
- flgE (OZ911_20975): (GenBank) flagellar hook protein FlgE [K02390]
- OZ911_20965: flagellar basal body rod protein FlgF [K02391]
- flgG (OZ911_20960): (GenBank) flagellar basal-body rod protein FlgG [K02392]
- flgH (OZ911_20955): (GenBank) flagellar basal body L-ring protein FlgH [K02393]
- OZ911_20950: flagellar basal body P-ring protein FlgI [K02394]
- flgJ (OZ911_20945): (GenBank) flagellar assembly peptidoglycan hydrolase FlgJ [K02395]
- flgK (OZ911_20940): (GenBank) flagellar hook-associated protein FlgK [K02396]
- OZ911_20935: flagellar hook-associated protein 3 [K02397]
- OZ911_22725: OmpA family protein [K21218]
- OZ911_20925: flagellin [K02406]
- fliD (OZ911_20915): (GenBank) flagellar filament capping protein FliD [K02407]
- fliS (OZ911_20910): (GenBank) flagellar export chaperone FliS [K02422]
- OZ911_20905: flagellar protein FliT [K02423]
- OZ911_20690: flagellar motor protein [K02556]
- motA (OZ911_26180): (GenBank) flagellar motor stator protein MotA [K02556]
- motD (OZ911_20685): (GenBank) flagellar motor protein MotD [K02557]
- motB (OZ911_26175): (GenBank) flagellar motor protein MotB [K02557]
- flgM (OZ911_21010): (GenBank) flagellar biosynthesis anti-sigma factor FlgM [K02398]
- OZ911_21015: flagellar protein FlgN [K02399]
- tcyJ (OZ911_01225): (GenBank) cystine ABC transporter substrate-binding protein [K02424]
- OZ911_27530: transporter substrate-binding domain-containing protein [K02424]
- rpoD (OZ911_02125): (GenBank) RNA polymerase sigma factor RpoD [K03086]
- fleQ (OZ911_20900): (GenBank) transcriptional regulator FleQ [K10941]
- OZ911_04695: RNA polymerase factor sigma-54 [K03092]
- OZ911_20825: sigma-54 dependent transcriptional regulator [K10943]
- fliA (OZ911_20715): (GenBank) RNA polymerase sigma factor FliA [K02405]
